Organism: Mus musculus
Source: Rat Genome Database disease ontology annotations
Evidence codes: ISO sequence orthology

Genes annotated directly (1):
- Pkhd1l1 (polycystic kidney and hepatic disease 1-like 1): ISO from OMIM; ISO from ClinVar PMID:25741868

Disease: autosomal recessive nonsyndromic deafness 124
An autosomal recessive nonsyndromic deafness characterized by congenital progressive sensorineural hearing loss that has material basis in homozygous or compound heterozygous mutation in the PKHD1L1 gene on chromosome 8q23.
Identifier: DOID:0070676
Synonyms: autosomal recessive deafness 124; AUTOSOMAL RECESSIVE NONSYNDROMIC HEARING LOSS 124; DFNB124; PKHD1L1-RELATED DISORDER
Parent terms: is a autosomal recessive nonsyndromic deafness
